A KEGG organism pathway
Organism: Providencia rettgeri (Prokaryotes > Bacteria > Enterobacteria > Providencia)
Genes are placed on KEGG's reference pathway by orthology. The organism may not use every step.

[Reaction sequence 1 (genes listed for only part of it)]
(1) D-Glucose 1-phosphate => dTDP-glucose. dTTP + D-Glucose 1-phosphate <=> Diphosphate + dTDP-glucose (R02328, EC 2.7.7.24). Catalysed by glucose-1-phosphate thymidylyltransferase: rmlA2_1 (RB151_009120), rmlA2_2 (RB151_042150).
(2) dTDP-glucose => dTDP-4-oxo-6-deoxy-D-glucose. dTDP-glucose <=> dTDP-4-oxo-6-deoxy-D-glucose + H2O (R06513, EC 4.2.1.46). Catalysed by dTDP-glucose 4,6-dehydratase: rffG_1 (RB151_009110), rffG_2 (RB151_042160).
(3) dTDP-4-oxo-6-deoxy-D-glucose => dTDP-4-dehydro-beta-L-rhamnose. Reaction R06514. No gene is listed for this step.
(4) dTDP-4-dehydro-beta-L-rhamnose => dTDP-L-rhamnose. Reaction R02777. No gene is listed for this step.

[Further reactions]
* D-Glucose 1-phosphate <=> D-Glucose 6-phosphate (R08639, EC 5.4.2.2). Catalysed by phosphoglucomutase: pgm (RB151_013130).
* 1D-myo-Inositol 3-phosphate => myo-Inositol. 1D-myo-Inositol 3-phosphate + H2O <=> myo-Inositol + Orthophosphate (R01187, EC 3.1.3.25). Catalysed by myo-inositol-1(or 4)-monophosphatase: suhB (RB151_028050).
* myo-Inositol => 2,4,6/3,5-Pentahydroxycyclohexanone. myo-Inositol + NAD+ <=> 2,4,6/3,5-Pentahydroxycyclohexanone + NADH + H+ (R01183, EC 1.1.1.18). Catalysed by myo-inositol 2-dehydrogenase / D-chiro-inositol 1-dehydrogenase: idhA (RB151_031070).

Name of this pathway: Streptomycin biosynthesis - Providencia rettgeri
KEGG pathway prg00521
Class: Metabolism > Biosynthesis of other secondary metabolites
